Organism: Allofrancisella guangzhouensis. Proteins placed by automatic annotation (unreviewed entries).

Member: phosphatidylglycerol--prolipoprotein diacylglyceryl transferase (EC 2.5.1.145). Genes: lgt (SD28_04690, A0A0A8E443)
  L-cysteinyl-[prolipoprotein] + a 1,2-diacyl-sn-glycero-3-phospho-(1'-sn-glycerol) = an S-1,2-diacyl-sn-glyceryl-L-cysteinyl-[prolipoprotein] + sn-glycerol 1-phosphate + H(+) [RHEA:56712]

Pathway: lipoprotein biosynthesis (diacylglyceryl transfer) (protein modification) in Allofrancisella guangzhouensis.
